L-homocysteine biosynthesis in Streptomyces lunaelactis

Class: Amino-acid biosynthesis. Proteins placed by automatic annotation (unreviewed entries).

Sub-pathway: L-homocysteine from S-adenosyl-L-homocysteine
Step 1 of 1: adenosylhomocysteinase (EC 3.13.2.1). Genes: ahcY (SLUN_15435, A0A2R4T2I8), ahcY (SLUN_33740, A0A2R4TBD8)
  S-adenosyl-L-homocysteine + H2O = L-homocysteine + adenosine [RHEA:21708]
